Galactose metabolism in Thalassoglobus neptunius

Class: Carbohydrate metabolism. Proteins placed by automatic annotation (unreviewed entries).

Other members. Genes: galT (KOR42_31110, A0A5C5WQC1)
